Organism: Mus musculus

Inferred computationally, by protein orthology, from the curated human pathway; names of forms and residue numbers follow that pathway's proteins.

Steps, following the curated links (steps without a link are placed after those that make their inputs), forming a cycle whose starting point here is arbitrary:

Reaction 1: Exchange of cytosolic 2-oxoadipate for mitochondrial 2-oxoglutarate
Inputs: 2OG [mitochondrial matrix] + 2-OA [cytosol]
Outputs: 2-OA [mitochondrial matrix] + 2OG [cytosol]
Enzyme or catalyst: Slc25a21 [mitochondrial inner membrane], alpha-ketoglutarate transmembrane transporter activity
Where:
  2OG = 2-oxoglutarate(2-)
  2-OA = 2-oxoadipate(2-)
References, PMID: 11083877
Follows, from another pathway: GOT2 transaminates OA and L-Glu
Leads to: step 2
Leads on, in another pathway, to: PXLP-K259-GOT1 transaminates 2-OG and L-Asp; DHTKD1 dimer decarboxylates 2-OA

Reaction 2: 2-oxoadipate + L-glutamate => 2-oxoglutarate + L-2-aminoadipate
Inputs: 2-OA + L-Glu
Outputs: 2OG + 2AMA
Compartment: mitochondrial matrix
Enzyme or catalyst: AADAT dimer, L-2-aminoadipate:2-oxoglutarate transaminase activity (EC 2.6.1.39)
Where:
  L-Glu = L-glutamate(1-)
  2AMA = L-2-aminoadipate(1-)
  AADAT dimer = complex of 2 PXLP-AADAT (Aadat)
  PXLP-AADAT (Aadat): with N6-pyridoxal phosphate-L-lysine at 263
References, PMID: 12126930, 18056996, 18056995
Leads to: step 3, step 1

Reaction 3: lysine + alpha-ketoglutarate +NADPH + H+ => saccharopine + NADP+ + H2O
Inputs: H+ + L-Lys + NADPH + 2OG
Outputs: NADP+ + SACN + H2O
Compartment: mitochondrial matrix
Enzyme or catalyst: AASS tetramer, saccharopine dehydrogenase (NADP+, L-lysine-forming) activity (EC 1.5.1.8)
Where:
  L-Lys = L-lysinium(1+)
  SACN = L-saccharopinate(1-)
  AASS tetramer = complex of 4 AASS
References, PMID: 10775527, 6434529
Leads to: step 4

Reaction 4: AASS tetramer oxidises SACN to 2AMAS
Inputs: SACN + NAD + H2O
Outputs: H+ + 2AMAS + L-Glu + NADH
Compartment: mitochondrial matrix
Enzyme or catalyst: AASS tetramer, saccharopine dehydrogenase (NAD+, L-glutamate-forming) activity (EC 1.5.1.9)
Where:
  2AMAS = L-allysine zwitterion
References, PMID: 10775527, 6434529
Leads to: step 7, step 2

Reaction 5: HYKK phosphorylates 5HLYS
Inputs: 5HLYS + GTP
Outputs: H+ + 5PHL + GDP
Compartment: mitochondrial matrix
Enzyme or catalyst: HYKK, hydroxylysine kinase activity (EC 2.7.1.81)
Where:
  5HLYS = erythro-5-hydroxy-L-lysinium(1+)
  5PHL = erythro-5-phosphonatoooxy-L-lysinium(1-)
References, PMID: 22241472
Leads to: step 6

Reaction 6: PXLP-K278-PHYKPL tetramer hydrolyses 5PHL
Inputs: 5PHL + H2O
Outputs: 2AMAS + NH4+ + Pi
Compartment: mitochondrial matrix
Enzyme or catalyst: PHYKPL tetramer, lyase activity (EC 4)
Where:
  PHYKPL tetramer = complex of 4 PXLP-K278-PHYKPL
  PXLP-K278-PHYKPL: with N6-pyridoxal phosphate-L-lysine at 278
References, PMID: 22241472
Leads to: step 7

Reaction 7: alpha-aminoadipoate semialdehyde + NAD+ => alpha-aminoadipate + NADH + H+
Inputs: 2AMAS + NAD + H2O
Outputs: 2 H+ + 2AMA + NADH
Compartment: mitochondrial matrix
Enzyme or catalyst: ALDH7A1 tetramer, L-aminoadipate-semialdehyde dehydrogenase [NAD(P)+] activity (EC 1.2.1.31)
Where:
  ALDH7A1 tetramer = complex of 4 Aldh7a1
References, PMID: 16491085, 19885858
Leads to: step 8

Reaction 8: 2-oxoglutarate + L-2-aminoadipate => 2-oxoadipate + L-glutamate
Inputs: 2OG + 2AMA
Outputs: 2-OA + L-Glu
Compartment: mitochondrial matrix
Enzyme or catalyst: AADAT dimer, L-2-aminoadipate:2-oxoglutarate transaminase activity (EC 2.6.1.39)
References, PMID: 12126930, 18056996, 18056995
Leads on, in another pathway, to: DHTKD1 dimer decarboxylates 2-OA

Reaction 9: CRYM reduces P2C to PPCA
Inputs: P2C + H+ + NADPH
Outputs: NADP+ + PPCA
Compartment: peroxisomal matrix
Enzyme or catalyst: CRYM, delta1-piperideine-2-carboxylate reductase activity (EC 1.5.1.21)
Where:
  P2C = 1-piperideine-2-carboxylic acid zwitterion
  PPCA = L-pipecolic acid zwitterion
References, PMID: 25931162, 17242435
Leads to: step 10

Reaction 10: PIPOX oxidises PPCA to P6C
Inputs: O2 + PPCA
Outputs: H2O2 + P6C + H+
Compartment: peroxisomal matrix
Enzyme or catalyst: PIPOX, L-pipecolate oxidase activity (EC 1.5.3.7)
Where:
  P6C = (S)-1-piperideine-6-carboxylate
References, PMID: 10642506, 24043460

Reaction 11: glutaryl-CoA + FAD => crotonyl-CoA + FADH2 + CO2
Inputs: FAD + 2 H+ + GL-CoA
Outputs: FADH2 + CO2 + crotonyl-CoA
Compartment: mitochondrial matrix
Enzyme or catalyst: GCDH tetramer, glutaryl-CoA dehydrogenase activity (EC 1.3.8.6)
Where:
  GL-CoA = glutaryl-CoA(5-)
  crotonyl-CoA = crotonoyl-CoA(4-)
  GCDH tetramer = complex of 4 FAD, 4 GCDH
References, PMID: 15274622, 18775954
Follows, from another pathway: DLST transfers glutaryl to CoA
Leads on, in another pathway, to: Crotonoyl-CoA+H2O => (S)-3-Hydroxybutanoyl-CoA

Participating genes (sub-pathways included) (12): Aadat, Aass, Aldh7a1, Crym, Dhtkd1, Dld, Dlst, Gcdh, Hykk, Phykpl, Pipox, Slc25a21

These steps make up the pathway: Lysine catabolism
Reactome R-MMU-71064; GO: obsolete lysine catabolic process (GO:0006554)

Parent pathway: Amino acid and derivative metabolism
Child pathways:
- OADH complex synthesizes glutaryl-CoA from 2-OA

References, PMID: 12126930, 6434529